alpha-Linolenic acid metabolism in Mycolicibacterium aubagnense
Subsystem of 319707.12 (emmamglass/ProbioticsAndWomensHealth), a genome-scale metabolic model of Mycolicibacterium aubagnense. It holds 7 reactions and 9 genes.
The model file names no subsystems; reactions are grouped by the subsystem or pathway that their identifiers have in BiGG, VMH, KEGG or MetaCyc, so a group may be only a fragment of its pathway.
The model names genes by KEGG entries, such as cdo:CDOO_09020. These are probably homologs, not this organism's own genes.

reaction | equation | compartment | EC | gene rule | PMID
rxn07686_c: rxn07686 | OPC4-CoA + FAD <=> trans-2-Enoyl-OPC4-CoA + FADH2 | cytosol | 1.3.3.6 | cdo:CDOO_09020 or mphl:MPHLCCUG_03447 | -
rxn07678_c: rxn07678 | OPC8-CoA + FAD <=> trans-2-Enoyl-OPC8-CoA + FADH2 | cytosol | 1.3.3.6 | cdo:CDOO_09020 or mphl:MPHLCCUG_03447 | -
rxn07682_c: rxn07682 | OPC6-CoA + FAD <=> trans-2-Enoyl-OPC6-CoA + FADH2 | cytosol | 1.3.3.6 | cdo:CDOO_09020 or mphl:MPHLCCUG_03447 | -
rxn07689_c: rxn07689 | (+)-7-Isojasmonic acid CoA + Acetyl-CoA <=> 3-Oxo-OPC4-CoA + CoA | cytosol | 2.3.1.16 | mft:XA26_28200 or mcb:Mycch_3645 or myv:G155_23055 or myv:G155_22575 or mmc:Mmcs_1769 or mabb:MASS_2887 | -
rxn07681_c: rxn07681 | OPC6-CoA + Acetyl-CoA <=> 3-Oxo-OPC8-CoA + CoA | cytosol | 2.3.1.16 | mft:XA26_28200 or mcb:Mycch_3645 or myv:G155_23055 or myv:G155_22575 or mmc:Mmcs_1769 or mabb:MASS_2887 | -
rxn07685_c: rxn07685 | OPC4-CoA + Acetyl-CoA <=> 3-Oxo-OPC6-CoA + CoA | cytosol | 2.3.1.16 | mft:XA26_28200 or mcb:Mycch_3645 or myv:G155_23055 or myv:G155_22575 or mmc:Mmcs_1769 or mabb:MASS_2887 | -
rxn04012_c: S-adenosyl-L-methionine:jasmonate O-methyltransferase | Jasmonate + S-Adenosyl-L-methionine <=> Methyl jasmonate + S-Adenosyl-homocysteine | cytosol | 2.1.1.141 | syg:sync_1445 | -